Organism: Flavobacterium hydrocarbonoxydans. Proteins placed by automatic annotation (unreviewed entries).

Sub-pathway: L-histidine from 5-phospho-alpha-D-ribose 1-diphosphate
Step 1 of 9: ATP phosphoribosyltransferase (EC 2.4.2.17). Genes: hisG (GON26_06180, A0A6I4NM24)
  1-(5-phospho-beta-D-ribosyl)-ATP + diphosphate = 5-phospho-alpha-D-ribose 1-diphosphate + ATP [RHEA:18473]
Step 3 of 9: phosphoribosyl-AMP cyclohydrolase (EC 3.5.4.19); phosphoribosyl-ATP diphosphatase (EC 3.6.1.31). Genes: hisI (GON26_06145, A0A6I4NMY8)
  1-(5-phospho-beta-D-ribosyl)-5'-AMP + H2O = 1-(5-phospho-beta-D-ribosyl)-5-[(5-phospho-beta-D-ribosylamino)methylideneamino]imidazole-4-carboxamide [RHEA:20049]
  1-(5-phospho-beta-D-ribosyl)-ATP + H2O = 1-(5-phospho-beta-D-ribosyl)-5'-AMP + diphosphate + H(+) [RHEA:22828]
Step 4 of 9: 1-(5-phosphoribosyl)-5-[(5-phosphoribosylamino)methylideneamino]imidazole-4-carboxamide isomerase (EC 5.3.1.16). Genes: hisA (GON26_06155, A0A6I4NS78)
  1-(5-phospho-beta-D-ribosyl)-5-[(5-phospho-beta-D-ribosylamino)methylideneamino]imidazole-4-carboxamide = 5-[(5-phospho-1-deoxy-D-ribulos-1-ylimino)methylamino]-1-(5-phospho-beta-D-ribosyl)imidazole-4-carboxamide [RHEA:15469]
Step 5 of 9: imidazole glycerol-phosphate synthase (EC 4.3.2.10). Genes: hisF (GON26_06150, A0A6I4NHJ3)
  5-[(5-phospho-1-deoxy-D-ribulos-1-ylimino)methylamino]-1-(5-phospho-beta-D-ribosyl)imidazole-4-carboxamide + L-glutamine = D-erythro-1-(imidazol-4-yl)glycerol 3-phosphate + 5-amino-1-(5-phospho-beta-D-ribosyl)imidazole-4-carboxamide + L-glutamate + H(+) [RHEA:24793]
Step 5 of 9: imidazole glycerol-phosphate synthase (EC 4.3.2.10); glutaminase (EC 3.5.1.2). Genes: hisH (GON26_06160, A0A6I4NI09)
  5-[(5-phospho-1-deoxy-D-ribulos-1-ylimino)methylamino]-1-(5-phospho-beta-D-ribosyl)imidazole-4-carboxamide + L-glutamine = D-erythro-1-(imidazol-4-yl)glycerol 3-phosphate + 5-amino-1-(5-phospho-beta-D-ribosyl)imidazole-4-carboxamide + L-glutamate + H(+) [RHEA:24793]
  L-glutamine + H2O = L-glutamate + NH4(+) [RHEA:15889]
Step 6 of 9: imidazoleglycerol-phosphate dehydratase (EC 4.2.1.19); histidinol-phosphatase (EC 3.1.3.15). Genes: hisB (GON26_06165, A0A6I4NQH1)
  D-erythro-1-(imidazol-4-yl)glycerol 3-phosphate = 3-(imidazol-4-yl)-2-oxopropyl phosphate + H2O [RHEA:11040]
  L-histidinol phosphate + H2O = L-histidinol + phosphate [RHEA:14465]
Step 7 of 9: histidinol-phosphate transaminase (EC 2.6.1.9). Genes: hisC (GON26_06170, A0A6I4NHD0)
  L-histidinol phosphate + 2-oxoglutarate = 3-(imidazol-4-yl)-2-oxopropyl phosphate + L-glutamate [RHEA:23744]
Step 9 of 9: histidinol dehydrogenase (EC 1.1.1.23). Genes: hisD (GON26_06175, A0A6I4NIF5)
  L-histidinol + 2 NAD(+) + H2O = L-histidine + 2 NADH + 3 H(+) [RHEA:20641]

Pathway: L-histidine biosynthesis (amino-acid biosynthesis) in Flavobacterium hydrocarbonoxydans.
